Glyoxylate and dicarboxylate metabolism in Mycobacterium malmesburyense WCM 7299
Subsystem of EMBL GEMs Mycobacterium malmesburyense WCM 7299, a genome-scale metabolic model of Mycobacterium malmesburyense WCM 7299. It holds 3 reactions and 6 genes.
The model file names no subsystems; reactions are grouped by the subsystem or pathway that their identifiers have in BiGG, VMH, KEGG or MetaCyc, so a group may be only a fragment of its pathway.

1. Glycolate oxidase (GLYCTO1), EC 1.1.3.15
   Glycolate + O2 -> Glyoxylate + Hydrogen peroxide  (cytosol)
   Genes: WP_090341553.1 or WP_090345162.1

2. Glyoxylate oxidase (GLXO1)
   Glyoxylate + H2O + NAD+ -> 2 H+ + NADH + Oxalate  (cytosol)
   Genes: WP_090341187.1 or WP_090345036.1 or WP_090345565.1

3. Glycine oxidase (GLYO1), EC 1.4.3.19, 1.4.3.3
   Glycine + H2O + O2 -> Glyoxylate + Hydrogen peroxide + Ammonium  (cytosol)
   Genes: WP_090340799.1

Genes: WP_090341187.1, WP_090345036.1, WP_090345565.1, WP_090341553.1, WP_090345162.1, WP_090340799.1